Organism: Pseudomonas bijieensis. Proteins placed by automatic annotation (unreviewed entries).

Sub-pathway: thiamine phosphate from 4-amino-2-methyl-5-diphosphomethylpyrimidine and 4-methyl-5-(2-phosphoethyl)-thiazole
Step 1 of 1: thiamine phosphate synthase (EC 2.5.1.3). Genes: thiE (GN234_22190, A0A6N1CHW9)
  4-methyl-5-(2-phosphooxyethyl)-thiazole + 4-amino-2-methyl-5-(diphosphooxymethyl)pyrimidine + H(+) = thiamine phosphate + diphosphate [RHEA:22328]
  2-[(2R,5Z)-2-carboxy-4-methylthiazol-5(2H)-ylidene]ethyl phosphate + 4-amino-2-methyl-5-(diphosphooxymethyl)pyrimidine + 2 H(+) = thiamine phosphate + CO2 + diphosphate [RHEA:47844]
  2-(2-carboxy-4-methylthiazol-5-yl)ethyl phosphate + 4-amino-2-methyl-5-(diphosphooxymethyl)pyrimidine + 2 H(+) = thiamine phosphate + CO2 + diphosphate [RHEA:47848]

Sub-pathway: thiamine diphosphate from thiamine phosphate
Step 1 of 1: thiamine-phosphate kinase (EC 2.7.4.16). Genes: thiL (GN234_21705, A0A6N1CXC6)
  thiamine phosphate + ATP = thiamine diphosphate + ADP [RHEA:15913]

Not placed at a step:
Member: tRNA uracil 4-sulfurtransferase (EC 2.8.1.4). Genes: thiI (GN234_16305, A0A6N1CEQ4)
  [ThiI sulfur-carrier protein]-S-sulfanyl-L-cysteine + a uridine in tRNA + 2 reduced [2Fe-2S]-[ferredoxin] + ATP + H(+) = [ThiI sulfur-carrier protein]-L-cysteine + a 4-thiouridine in tRNA + 2 oxidized [2Fe-2S]-[ferredoxin] + AMP + diphosphate [RHEA:24176]
  [ThiS sulfur-carrier protein]-C-terminal Gly-Gly-AMP + S-sulfanyl-L-cysteinyl-[cysteine desulfurase] + AH2 = [ThiS sulfur-carrier protein]-C-terminal-Gly-aminoethanethioate + L-cysteinyl-[cysteine desulfurase] + A + AMP + 2 H(+) [RHEA:43340]
Member: phosphomethylpyrimidine synthase (EC 4.1.99.17). Genes: thiC (GN234_15490, A0A6N1CEC1)
  5-amino-1-(5-phospho-beta-D-ribosyl)imidazole + S-adenosyl-L-methionine = 4-amino-2-methyl-5-(phosphooxymethyl)pyrimidine + CO + 5'-deoxyadenosine + formate + L-methionine + 3 H(+) [RHEA:24840]
Member: thiazole synthase (EC 2.8.1.10). Genes: thiG (GN234_20110, A0A6N1CRJ1)
  [ThiS sulfur-carrier protein]-C-terminal-Gly-aminoethanethioate + 2-iminoacetate + 1-deoxy-D-xylulose 5-phosphate = [ThiS sulfur-carrier protein]-C-terminal Gly-Gly + 2-[(2R,5Z)-2-carboxy-4-methylthiazol-5(2H)-ylidene]ethyl phosphate + 2 H2O + H(+) [RHEA:26297]
Other members. Genes: GN234_22195 (A0A6N1CGI6), thiO (GN234_22670, A0A6N1CKY9)

Pathway: thiamine diphosphate biosynthesis (cofactor biosynthesis) in Pseudomonas bijieensis.
